Organism: Panicum hallii
Source: PhalliiCyc enzyme list, placed on PMN pathways by enzyme name (computationally predicted pathway/genome database)

Reaction steps:
1. (S)-(+)-allantoin [out] + H+ [out] => (S)-(+)-allantoin [in] + H+ [in] (location: inner membrane (sensu Gram-negative Bacteria))
   no enzyme is linked to this step in the database
2. (S)-(+)-allantoin + H2O => H+ + allantoate (EC 3.5.2.5)
   enzyme: allantoinase, encoded by Pahal.7G340600
3. 2 H+ + allantoate + H2O => (S)-ureidoglycine + ammonium + CO2 (EC 3.5.3.9)
   enzyme: allantoate amidohydrolase, encoded by Pahal.4G052700
4. (S)-ureidoglycine + H2O => (S)-ureidoglycolate + ammonium (EC 3.5.3.26)
   enzyme: (S)-ureidoglycine aminohydrolase, encoded by Pahal.2G380500
5. 2 H+ + H2O + (S)-ureidoglycolate => 2 ammonium + CO2 + glyoxylate (EC 3.5.1.116)
   enzyme: ureidoglycolate amidohydrolase, encoded by Pahal.3G485800

Genes (4): Pahal.7G340600, Pahal.4G052700, Pahal.2G380500, Pahal.3G485800

The pathway described above is: allantoin degradation to glyoxylate II

Identifier: PWY-5692
Pathway class: Allantoin Degradation
Sub-pathways: allantoin degradation to ureidoglycolate II (ammonia producing)
Evidence in the reference record: experimental
References: PMID 10860551

Summary (from the reference record of this pathway):
As part of the allantoin degradation pathway, allantoate can be converted to S-ureidoglycolate in two routes. In one route (EC 3.5.3.4) the nitrogen is liberated as urea and in the other (EC 3.5.3.9) it is liberated as ammonia (the later route is performed in two steps, via the intermediate a (-)-ureidoglycine). In addition, there are two possible routes from S-ureidoglycolate to glyoxylate: In one route (EC 4.3.2.3) nitrogen is liberated as urea, and the other (EC 3.5.3.19) it is liberated as ammonia. There has been an ongoing debate which of these routes is used by the soy bean plant Glycine max. Early reports found that different cultivars were utilizing different routes [PMID 16664492, 16664133, 16665292, 16666035, 10944160]. Specifically, [PMID 16666035] reported that this plant is the first organism in which the whole pathway proceeds without production of urea, and this pathway is described here. It should be noted that a later study questioned this statement, suggesting that the previous investigations may have been misled by side effects of the enzyme inhibitor used. That study proposed that both cultivars are utilizing the same degradation pathway, in which the route from allantoate to S-ureidoglycolate involves the production of ammonia, while the conversion of S-ureidoglycolate to glyoxylate was carried out by EC 4.3.2.3, resulting in production of urea [PMID 15020640] (see allantoin degradation to glyoxylate III).
